Organism: Affinibrenneria salicis. Proteins placed by automatic annotation (unreviewed entries).

Sub-pathway: IMP from hypoxanthine
Step 1 of 1: hypoxanthine phosphoribosyltransferase (EC 2.4.2.8). Genes: FJU30_24155 (A0A5J5FRW4)
  IMP + diphosphate = hypoxanthine + 5-phospho-alpha-D-ribose 1-diphosphate [RHEA:17973]
  GMP + diphosphate = guanine + 5-phospho-alpha-D-ribose 1-diphosphate [RHEA:25424]

Sub-pathway: IMP from inosine
Step 1 of 1: inosine kinase (EC 2.7.1.73). Genes: gsk (FJU30_12155, A0A5J5G0D6)
  guanosine + ATP = GMP + ADP + H(+) [RHEA:27710]
  inosine + ATP = IMP + ADP + H(+) [RHEA:21140]

Pathway: IMP biosynthesis via salvage pathway (purine metabolism) in Affinibrenneria salicis.
